Valine, leucine and isoleucine degradation - Agromyces soli
KEGG pathway asoi00280
Organism: Agromyces soli (Prokaryotes > Bacteria > Actinomycetota > Agromyces)
Derived from the reference map by orthology, which does not show that the pathway is active here.
Class: Metabolism > Amino acid metabolism

## Leucine degradation, leucine => acetoacetate + acetyl-CoA (module M00036, partly present)
(1) L-Leucine <=> 4-Methyl-2-oxopentanoate. L-Leucine + 2-Oxoglutarate <=> 4-Methyl-2-oxopentanoate + L-Glutamate (R01090, EC 2.6.1.42). Catalysed by branched-chain amino acid aminotransferase: MTP13_12225.
(2) 4-Methyl-2-oxopentanoate + Enzyme N6-(lipoyl)lysine => [Dihydrolipoyllysine-residue (2-methylpropanoyl)transferase] S-(3-methylbutanoyl)dihydrolipoyllysine. 4-Methyl-2-oxopentanoate + Thiamin diphosphate <=> 3-Methyl-1-hydroxybutyl-ThPP + CO2 (R07601, EC 1.2.4.4). Catalysed by 2-oxoisovalerate dehydrogenase E1 component subunit alpha: MTP13_04930, pdhA (MTP13_14020), pdhA (MTP13_16065); 2-oxoisovalerate dehydrogenase E1 component subunit beta: MTP13_04935, MTP13_14015, MTP13_16060. Then: 3-Methyl-1-hydroxybutyl-ThPP + Enzyme N6-(lipoyl)lysine <=> [Dihydrolipoyllysine-residue (2-methylpropanoyl)transferase] S-(3-methylbutanoyl)dihydrolipoyllysine + Thiamin diphosphate (R07602, EC 1.2.4.4). Catalysed by 2-oxoisovalerate dehydrogenase E1 component subunit alpha: MTP13_04930, pdhA; 2-oxoisovalerate dehydrogenase E1 component subunit beta: MTP13_04935, MTP13_14015, MTP13_16060.
(3) [Dihydrolipoyllysine-residue (2-methylpropanoyl)transferase] S-(3-methylbutanoyl)dihydrolipoyllysine => 3-Methylbutanoyl-CoA + Enzyme N6-(dihydrolipoyl)lysine. 3-Methylbutanoyl-CoA + Enzyme N6-(dihydrolipoyl)lysine <=> CoA + [Dihydrolipoyllysine-residue (2-methylpropanoyl)transferase] S-(3-methylbutanoyl)dihydrolipoyllysine (R04097, EC 2.3.1.168). Catalysed by 2-oxoisovalerate dehydrogenase E2 component (dihydrolipoyl transacylase): MTP13_04940, MTP13_14010, MTP13_16055.
(4) Enzyme N6-(dihydrolipoyl)lysine => Enzyme N6-(lipoyl)lysine. Enzyme N6-(dihydrolipoyl)lysine + NAD+ <=> Enzyme N6-(lipoyl)lysine + NADH + H+ (R07618, EC 1.8.1.4). Catalysed by dihydrolipoyl dehydrogenase: lpdA (MTP13_14515).
(5) From the product of step 3: 3-Methylbutanoyl-CoA => 3-Methylcrotonyl-CoA. Reaction R04095. No gene is listed for this step.
(6) 3-Methylcrotonyl-CoA => 3-Methylglutaconyl-CoA. ATP + 3-Methylcrotonyl-CoA + HCO3- <=> ADP + Orthophosphate + 3-Methylglutaconyl-CoA (R04138, EC 6.4.1.4). Catalysed by 3-methylcrotonyl-CoA carboxylase alpha subunit: MTP13_16030; 3-methylcrotonyl-CoA carboxylase beta subunit: MTP13_16035.
(7) 3-Methylglutaconyl-CoA <=> (S)-3-Hydroxy-3-methylglutaryl-CoA. Reaction R02085. No gene is listed for this step.
(8) (S)-3-Hydroxy-3-methylglutaryl-CoA => Acetoacetate. Reaction R01360. No gene is listed for this step.

## Further reactions
* Propanoyl-CoA => (S)-Methylmalonyl-CoA. ATP + Propanoyl-CoA + HCO3- <=> ADP + Orthophosphate + (S)-Methylmalonyl-CoA (R01859, EC 6.4.1.3). Catalysed by acetyl-CoA/propionyl-CoA/long-chain acyl-CoA carboxylase, biotin carboxylase, biotin carboxyl carrier protein: MTP13_17410; propionyl-CoA/long-chain acyl-CoA carboxylase carboxyl transferase subunit: MTP13_17375.
* L-Leucine <=> 4-Methyl-2-oxopentanoate. L-Leucine + H2O + NAD+ <=> 4-Methyl-2-oxopentanoate + Ammonia + NADH + H+ (R01088, EC 1.4.1.9). Catalysed by leucine dehydrogenase: MTP13_09695.
* 3-Methyl-2-oxobutanoic acid + Thiamin diphosphate => 2-Methyl-1-hydroxypropyl-ThPP. 3-Methyl-2-oxobutanoic acid + Thiamin diphosphate <=> 2-Methyl-1-hydroxypropyl-ThPP + CO2 (R07599, EC 1.2.4.4). Catalysed by 2-oxoisovalerate dehydrogenase E1 component subunit alpha: MTP13_04930, pdhA; 2-oxoisovalerate dehydrogenase E1 component subunit beta: MTP13_04935, MTP13_14015, MTP13_16060.
* 2-Methyl-1-hydroxypropyl-ThPP + Enzyme N6-(lipoyl)lysine <=> [Dihydrolipoyllysine-residue (2-methylpropanoyl)transferase] S-(2-methylpropanoyl)dihydrolipoyllysine + Thiamin diphosphate (R07600, EC 1.2.4.4). Catalysed by 2-oxoisovalerate dehydrogenase E1 component subunit alpha: MTP13_04930, pdhA; 2-oxoisovalerate dehydrogenase E1 component subunit beta: MTP13_04935, MTP13_14015, MTP13_16060.
* (S)-3-Methyl-2-oxopentanoic acid + Thiamin diphosphate => 2-Methyl-1-hydroxybutyl-ThPP. (S)-3-Methyl-2-oxopentanoic acid + Thiamin diphosphate <=> 2-Methyl-1-hydroxybutyl-ThPP + CO2 (R07603, EC 1.2.4.4). Catalysed by 2-oxoisovalerate dehydrogenase E1 component subunit alpha: MTP13_04930, pdhA; 2-oxoisovalerate dehydrogenase E1 component subunit beta: MTP13_04935, MTP13_14015, MTP13_16060.
* Enzyme N6-(lipoyl)lysine + 2-Methyl-1-hydroxybutyl-ThPP => [Dihydrolipoyllysine-residue (2-methylpropanoyl)transferase] S-(2-methylbutanoyl)dihydrolipoyllysine + Thiamin diphosphate. 2-Methyl-1-hydroxybutyl-ThPP + Enzyme N6-(lipoyl)lysine <=> [Dihydrolipoyllysine-residue (2-methylpropanoyl)transferase] S-(2-methylbutanoyl)dihydrolipoyllysine + Thiamin diphosphate (R07604, EC 1.2.4.4). Catalysed by 2-oxoisovalerate dehydrogenase E1 component subunit alpha: MTP13_04930, pdhA; 2-oxoisovalerate dehydrogenase E1 component subunit beta: MTP13_04935, MTP13_14015, MTP13_16060.
* [Dihydrolipoyllysine-residue (2-methylpropanoyl)transferase] S-(2-methylbutanoyl)dihydrolipoyllysine => (S)-2-Methylbutanoyl-CoA + Enzyme N6-(dihydrolipoyl)lysine. (S)-2-Methylbutanoyl-CoA + Enzyme N6-(dihydrolipoyl)lysine <=> CoA + [Dihydrolipoyllysine-residue (2-methylpropanoyl)transferase] S-(2-methylbutanoyl)dihydrolipoyllysine (R03174, EC 2.3.1.168). Catalysed by 2-oxoisovalerate dehydrogenase E2 component (dihydrolipoyl transacylase): MTP13_04940, MTP13_14010, MTP13_16055.
* (S)-2-Methylbutanoyl-CoA => 2-Methylbut-2-enoyl-CoA. (S)-2-Methylbutanoyl-CoA + Acceptor <=> 2-Methylbut-2-enoyl-CoA + Reduced acceptor (R03172, EC 1.3.8.5). Catalysed by short-chain 2-methylacyl-CoA dehydrogenase: MTP13_16025.
* 2-Methylacetoacetyl-CoA => Propanoyl-CoA + Acetyl-CoA. Propanoyl-CoA + Acetyl-CoA <=> CoA + 2-Methylacetoacetyl-CoA (R00927, EC 2.3.1.16). Catalysed by acetyl-CoA acyltransferase: MTP13_11030, MTP13_13285.
* Acetyl-CoA <=> Acetoacetyl-CoA. 2 Acetyl-CoA <=> CoA + Acetoacetyl-CoA (R00238, EC 2.3.1.16, 2.3.1.9). Catalysed by acetyl-CoA C-acetyltransferase: MTP13_12045, MTP13_16465; acetyl-CoA acyltransferase: MTP13_11030, MTP13_13285.
* [Dihydrolipoyllysine-residue (2-methylpropanoyl)transferase] S-(2-methylpropanoyl)dihydrolipoyllysine => 2-Methylpropanoyl-CoA + Enzyme N6-(dihydrolipoyl)lysine. 2-Methylpropanoyl-CoA + Enzyme N6-(dihydrolipoyl)lysine <=> CoA + [Dihydrolipoyllysine-residue (2-methylpropanoyl)transferase] S-(2-methylpropanoyl)dihydrolipoyllysine (R02662, EC 2.3.1.168). Catalysed by 2-oxoisovalerate dehydrogenase E2 component (dihydrolipoyl transacylase): MTP13_04940, MTP13_14010, MTP13_16055.
* 2-Methylpropanoyl-CoA => 2-Methylprop-2-enoyl-CoA. 2-Methylpropanoyl-CoA + Acceptor <=> 2-Methylprop-2-enoyl-CoA + Reduced acceptor (R02661, EC 1.3.8.5). Catalysed by short-chain 2-methylacyl-CoA dehydrogenase: MTP13_16025.
* (S)-3-Hydroxyisobutyrate <=> (S)-Methylmalonate semialdehyde. (S)-3-Hydroxyisobutyrate + NAD+ <=> (S)-Methylmalonate semialdehyde + NADH + H+ (R05066, EC 1.1.1.31). Catalysed by 3-hydroxyisobutyrate dehydrogenase: MTP13_04150, MTP13_05505.
* (S)-Methylmalonate semialdehyde => Methylmalonate. (S)-Methylmalonate semialdehyde + NAD+ + H2O <=> Methylmalonate + NADH + H+ (R03869, EC 1.2.1.3). Catalysed by aldehyde dehydrogenase (NAD+): MTP13_16335.
* Acetoacetate <=> Acetoacetyl-CoA. Succinyl-CoA + Acetoacetate <=> Succinate + Acetoacetyl-CoA (R00410, EC 2.8.3.5). Catalysed by 3-oxoacid CoA-transferase subunit A: MTP13_16460; 3-oxoacid CoA-transferase subunit B: MTP13_16455.
* L-Valine <=> 3-Methyl-2-oxobutanoic acid. L-Valine + 2-Oxoglutarate <=> 3-Methyl-2-oxobutanoic acid + L-Glutamate (R01214, EC 2.6.1.42). Catalysed by branched-chain amino acid aminotransferase: MTP13_12225.
* L-Valine <=> 3-Methyl-2-oxobutanoic acid. L-Valine + H2O + NAD+ <=> 3-Methyl-2-oxobutanoic acid + Ammonia + NADH + H+ (R01434, EC 1.4.1.9). Catalysed by leucine dehydrogenase: MTP13_09695.
* 2-Methyl-3-oxopropanoate => Propanoyl-CoA. 2-Methyl-3-oxopropanoate + CoA + NAD+ <=> Propanoyl-CoA + CO2 + NADH + H+ (R00922, EC 1.2.1.27). Catalysed by malonate-semialdehyde dehydrogenase (acetylating) / methylmalonate-semialdehyde dehydrogenase: MTP13_01580, MTP13_06370.
* L-Isoleucine <=> (S)-3-Methyl-2-oxopentanoic acid. L-Isoleucine + 2-Oxoglutarate <=> (S)-3-Methyl-2-oxopentanoic acid + L-Glutamate (R02199, EC 2.6.1.42). Catalysed by branched-chain amino acid aminotransferase: MTP13_12225.
* L-3-Aminoisobutanoate <=> (S)-Methylmalonate semialdehyde. L-3-Aminoisobutanoate + 2-Oxoglutarate <=> (S)-Methylmalonate semialdehyde + L-Glutamate (R04188, EC 2.6.1.22). Catalysed by 4-aminobutyrate aminotransferase / (S)-3-amino-2-methylpropionate transaminase / 5-aminovalerate transaminase: gabT (MTP13_01860), gabT (MTP13_16515).
